Organism: Lotus japonicus
Source: MapMan bin assignment (MapMan store resource 543)

Genes assigned to this bin (3):
- lotjagi5g1v0272700_lc
- lotjagi1g1v0231500
- lotjagi4g1v0225200

MapMan bin: Chromatin organisation > post-translational histone modification > histone methylation > JmjC-domain histone demethylase activities > histone demethylase (PKDM9)
Identifier: 12.3.1.4.7
Parent bin: Chromatin organisation > post-translational histone modification > histone methylation > JmjC-domain histone demethylase activities
